A KEGG organism pathway
Organism: Mycolicibacterium goodii (Prokaryotes > Bacteria > Actinomycetota > Mycolicibacterium)
Projected from a reference pathway through KEGG orthologs, so not all of it need apply to this organism.

## Reaction sequence 1
1. L-Aspartate => 4-Phospho-L-aspartate. ATP + L-Aspartate <=> ADP + 4-Phospho-L-aspartate (R00480, EC 2.7.2.4). Catalysed by aspartate kinase: AFA91_03495.
2. 4-Phospho-L-aspartate => L-Aspartate 4-semialdehyde. L-Aspartate 4-semialdehyde + Orthophosphate + NADP+ <=> 4-Phospho-L-aspartate + NADPH + H+ (R02291, EC 1.2.1.11). Catalysed by aspartate-semialdehyde dehydrogenase: AFA91_03490.
3. L-Aspartate 4-semialdehyde <=> L-Homoserine. L-Homoserine + NAD+ <=> L-Aspartate 4-semialdehyde + NADH + H+ (R01773, EC 1.1.1.3). Catalysed by homoserine dehydrogenase: AFA91_15740. Alternatively: L-Homoserine + NADP+ <=> L-Aspartate 4-semialdehyde + NADPH + H+ (R01775, EC 1.1.1.3). Catalysed by homoserine dehydrogenase: AFA91_15740.
4. L-Homoserine => O-Phospho-L-homoserine. ATP + L-Homoserine <=> ADP + O-Phospho-L-homoserine (R01771, EC 2.7.1.39). Catalysed by homoserine kinase: AFA91_15750.
5. O-Phospho-L-homoserine => L-Threonine. O-Phospho-L-homoserine + H2O <=> L-Threonine + Orthophosphate (R01466, EC 4.2.3.1). Catalysed by threonine synthase: AFA91_15745.

## Reaction sequence 2
1. L-Aspartate => 4-Phospho-L-aspartate. Reaction R00480 (AFA91_03495), as in step 1 of reaction sequence 1.
2. 4-Phospho-L-aspartate => L-Aspartate 4-semialdehyde. Reaction R02291 (AFA91_03490), as in step 2 of reaction sequence 1.
3. L-Aspartate 4-semialdehyde => L-2,4-Diaminobutanoate. L-Glutamate + L-Aspartate 4-semialdehyde <=> 2-Oxoglutarate + L-2,4-Diaminobutanoate (R06977, EC 2.6.1.76). Catalysed by diaminobutyrate-2-oxoglutarate transaminase: AFA91_20560.
4. L-2,4-Diaminobutanoate => N(gamma)-Acetyldiaminobutyrate. L-2,4-Diaminobutanoate + Acetyl-CoA <=> N(gamma)-Acetyldiaminobutyrate + CoA (R06978, EC 2.3.1.178). Catalysed by L-2,4-diaminobutyric acid acetyltransferase: AFA91_20555.
5. N(gamma)-Acetyldiaminobutyrate => Ectoine. N(gamma)-Acetyldiaminobutyrate <=> H2O + Ectoine (R06979, EC 4.2.1.108). Catalysed by L-ectoine synthase: ectC (AFA91_20565).

## Reaction sequence 3
1. 3-Phospho-D-glycerate <=> 3-Phosphonooxypyruvate. 3-Phospho-D-glycerate + NAD+ <=> 3-Phosphonooxypyruvate + NADH + H+ (R01513, EC 1.1.1.95). Catalysed by D-3-phosphoglycerate dehydrogenase / 2-oxoglutarate reductase: AFA91_27640.
2. 3-Phosphonooxypyruvate <=> O-Phospho-L-serine. O-Phospho-L-serine + 2-Oxoglutarate <=> 3-Phosphonooxypyruvate + L-Glutamate (R04173, EC 2.6.1.52). Catalysed by phosphoserine aminotransferase: AFA91_12260.
3. O-Phospho-L-serine => L-Serine. O-Phospho-L-serine + H2O <=> L-Serine + Orthophosphate (R00582, EC 3.1.3.3). Catalysed by phosphoserine phosphatase: AFA91_27925.

## Reaction sequence 4
1. Glycine + Lipoylprotein <=> [Protein]-S8-aminomethyldihydrolipoyllysine + CO2 (R03425, EC 1.4.4.2). Catalysed by glycine cleavage system P protein (glycine dehydrogenase): AFA91_21670.
2. [Protein]-S8-aminomethyldihydrolipoyllysine + Tetrahydrofolate <=> Dihydrolipoylprotein + 5,10-Methylenetetrahydrofolate + Ammonia (R04125, EC 2.1.2.10). Catalysed by glycine cleavage system T protein (aminomethyltransferase): AFA91_18710.
3. Dihydrolipoylprotein => Lipoylprotein. Dihydrolipoylprotein + NAD+ <=> Lipoylprotein + NADH + H+ (R03815, EC 1.8.1.4). Catalysed by dihydrolipoyl dehydrogenase: AFA91_00740.
4. From the substrate of step 2: Glycine + Tetrahydrofolate => Ammonia + 5,10-Methylenetetrahydrofolate. Glycine + Tetrahydrofolate + NAD+ <=> 5,10-Methylenetetrahydrofolate + Ammonia + CO2 + NADH + H+ (R01221, EC 1.4.1.27). Catalysed by glycine cleavage system P protein (glycine dehydrogenase): AFA91_21670; dihydrolipoyl dehydrogenase: AFA91_00740; glycine cleavage system T protein (aminomethyltransferase): AFA91_18710; glycine cleavage system H protein: AFA91_21645.

## Reaction sequence 5
1. L-Serine + L-Homocysteine => L-Cystathionine. L-Serine + L-Homocysteine <=> L-Cystathionine + H2O (R01290, EC 4.2.1.22). Catalysed by cystathionine beta-synthase: AFA91_14280.
2. L-Cystathionine <=> L-Cysteine. L-Cystathionine + H2O <=> L-Cysteine + Ammonia + 2-Oxobutanoate (R01001, EC 4.4.1.1). Catalysed by cystathionine gamma-lyase: AFA91_27560.

## Reaction sequence 6 (genes listed for only part of it)
1. Betaine => N,N-Dimethylglycine. Reaction R13016. No gene is listed for this step.
2. N,N-Dimethylglycine => Sarcosine. Reaction R01564 or R01565 or R13028. No gene is listed for this step.
3. Sarcosine => Glycine. Sarcosine + H2O + Oxygen <=> Glycine + Formaldehyde + Hydrogen peroxide (R00610, EC 1.5.3.1). Catalysed by sarcosine oxidase: AFA91_09375.
4. Glycine <=> L-Serine. 5,10-Methylenetetrahydrofolate + Glycine + H2O <=> Tetrahydrofolate + L-Serine (R00945, EC 2.1.2.1). Catalysed by glycine hydroxymethyltransferase: AFA91_14380.
5. L-Serine => Pyruvate. L-Serine <=> Pyruvate + Ammonia (R00220, EC 4.3.1.17, 4.3.1.19). Catalysed by L-serine dehydratase: AFA91_22545; threonine dehydratase: AFA91_22155, AFA91_23965.

## Further reactions
  Ectoine => N(alpha)-Acetyl-L-2,4-diaminobutyrate. Ectoine + H2O <=> N(alpha)-Acetyl-L-2,4-diaminobutyrate (R09800, EC 3.5.4.44). Catalysed by ectoine hydrolase: AFA91_27080.
  Betaine aldehyde => Betaine. Betaine aldehyde + NAD+ + H2O <=> Betaine + NADH + 2 H+ (R02565, EC 1.2.1.8). Catalysed by betaine-aldehyde dehydrogenase: AFA91_03910, AFA91_30630.
  Betaine aldehyde => Betaine. Betaine aldehyde + NADP+ + H2O <=> Betaine + NADPH + 2 H+ (R02566, EC 1.2.1.8). Catalysed by betaine-aldehyde dehydrogenase: AFA91_03910, AFA91_30630.
  Ectoine => 5-Hydroxyectoine. Ectoine + 2-Oxoglutarate + Oxygen <=> 5-Hydroxyectoine + Succinate + CO2 (R08050, EC 1.14.11.55). Catalysed by ectoine hydroxylase: AFA91_20570.
  5-Hydroxyectoine <=> (2S,3S)-2-Acetamido-3-hydroxy-4-aminobutyrate. 5-Hydroxyectoine + H2O <=> (2S,3S)-2-Acetamido-3-hydroxy-4-aminobutyrate (R13638, EC 3.5.4.44). Catalysed by ectoine hydrolase: AFA91_27080.
  L-Threonine <=> Glycine. L-Threonine <=> Glycine + Acetaldehyde (R00751, EC 4.1.2.48). Catalysed by threonine aldolase: AFA91_18175.
  Aminoacetone => Methylglyoxal. Aminoacetone + H2O + Oxygen <=> Methylglyoxal + Ammonia + Hydrogen peroxide (R02529, EC 1.4.3.21, 1.4.3.4). Catalysed by monoamine oxidase: AFA91_28880; primary-amine oxidase: AFA91_12450, AFA91_20820, tynA (AFA91_26910).
  Glycine <=> L-Allothreonine. L-Allothreonine <=> Glycine + Acetaldehyde (R06171, EC 4.1.2.48). Catalysed by threonine aldolase: AFA91_18175.
  L-Threonine => 2-Oxobutanoate. L-Threonine <=> 2-Oxobutanoate + Ammonia (R00996, EC 4.3.1.19). Catalysed by threonine dehydratase: AFA91_22155, AFA91_23965.
  L-Serine => L-Cysteine. L-Serine + Hydrogen sulfide <=> L-Cysteine + H2O (R00891, EC 4.2.1.22). Catalysed by cystathionine beta-synthase: AFA91_14280.
  L-Serine => Phosphatidylserine. CDP-diacylglycerol + L-Serine <=> CMP + Phosphatidylserine (R01800, EC 2.7.8.8). Catalysed by CDP-diacylglycerol---serine O-phosphatidyltransferase: AFA91_01005.
  L-Serine => L-Tryptophan. L-Serine + Indoleglycerol phosphate <=> L-Tryptophan + D-Glyceraldehyde 3-phosphate + H2O (R02722, EC 4.2.1.20). Catalysed by tryptophan synthase alpha chain: AFA91_23760; tryptophan synthase beta chain: AFA91_23765; tryptophan synthase beta chain: AFA91_23375.
  D-Glycerate => 2-Phospho-D-glycerate. D-Glycerate + ATP <=> 2-Phospho-D-glycerate + ADP (R08572, EC 2.7.1.165). Catalysed by glycerate 2-kinase: AFA91_26905.
  2-Phospho-D-glycerate <=> 3-Phospho-D-glycerate (R01518, EC 5.4.2.11). Catalysed by 2,3-bisphosphoglycerate-dependent phosphoglycerate mutase: gpmA (AFA91_00600), AFA91_19425, AFA91_26640.

This pathway is Glycine, serine and threonine metabolism - Mycolicibacterium goodii.
KEGG pathway mgo00260
Class: Metabolism > Amino acid metabolism

## Modules complete in this genome
  Serine biosynthesis, glycerate-3P => serine (M00020)
  Ectoine biosynthesis, aspartate => ectoine (M00033)
  Cysteine biosynthesis, homocysteine + serine => cysteine (M00338)
  Threonine biosynthesis, aspartate => homoserine => threonine (M00018)
  Glycine cleavage system (M00621)
